Protein biosynthesis > organelle machinery > plastidial ribosome > plastidial ribosome-associated proteins > hibernation-promoting factor (PSRP1)
Phyllostachys edulis, MapMan bin assignment (PLAZA 5.0)

Identifier: 17.7.2.3.1
Parent bin: Protein biosynthesis > organelle machinery > plastidial ribosome > plastidial ribosome-associated proteins

Genes assigned to this bin (3):
- PH02Gene21312
- PH02Gene21313
- PH02Gene06369
